Organism: Siphonobacter aquaeclarae. Proteins placed by automatic annotation (unreviewed entries).

Sub-pathway: AMP from ADP
Step 1 of 1: adenylate kinase (EC 2.7.4.3). Genes: adk (SAMN04488090_2516, A0A1G9Q8Z6)
  AMP + ATP = 2 ADP [RHEA:12973]

Pathway: AMP biosynthesis via salvage pathway (purine metabolism) in Siphonobacter aquaeclarae.
